Carbohydrate-active enzymes of one genome, by CAZy family (locus or protein name [GenBank protein]).
Glycoside Hydrolases (GH) in 30 proteins; GlycosylTransferases (GT) in 26 proteins; Carbohydrate Esterases (CE) in 1 proteins; Carbohydrate-Binding Modules (CBM) in 5 proteins

GH1 (1): Q8F54_04640 [WMS40607.1]
GH2 (1): Q8F54_06520 [WMS39067.1]
GH3 (1): Q8F54_04505 [WMS40581.1]
GH5 (1): Q8F54_04380 [WMS40558.1]
GH13 (6): Q8F54_02690 [WMS40231.1]; Q8F54_04675 [WMS40613.1]; Q8F54_02070 (GtfA) [WMS40115.1]; Q8F54_04285 [WMS40540.1]; Q8F54_04615 [WMS40602.1]; Q8F54_04625 [WMS40604.1]
GH25 (4): Q8F54_02765 [WMS40245.1]; Q8F54_07075 [WMS39173.1]; Q8F54_06110 [WMS38986.1]; Q8F54_08180 [WMS39386.1]
GH32 (3): Q8F54_03695 [WMS40425.1]; Q8F54_07060 [WMS39170.1]; Q8F54_01450 [WMS40002.1]
GH36 (1): Q8F54_04540 [WMS40587.1]
GH42 (1): Q8F54_04370 [WMS40557.1]
GH43+CBM91 (1): Q8F54_04385 [WMS40559.1]
GH51 (1): Q8F54_04580 [WMS40595.1]
GH65 (2): Q8F54_04955 [WMS40663.1]; Q8F54_04600 [WMS40599.1]
GH68 (1): Q8F54_07065 [WMS39171.1]
GH70 (1): Q8F54_08740 [WMS39493.1]
GH70+GH70 (1): Q8F54_04405 [WMS40562.1]
GH73 (2): Q8F54_02500 [WMS40194.1]; Q8F54_02965 [WMS40284.1]
GHnc (2): Q8F54_08225 [WMS39395.1]; Q8F54_06145 [WMS38993.1]
GT1 (2): Q8F54_07175 (PssD) (fragment) [WMS39192.1]; Q8F54_07170 (PssE) (fragment) [WMS39191.1]
GT2 (7): Q8F54_07135 [WMS40703.1]; Q8F54_04690 [WMS40616.1]; Q8F54_07160 [WMS39189.1]; Q8F54_00500 [WMS39845.1]; Q8F54_06995 [WMS39157.1]; Q8F54_07025 [WMS39163.1]; Q8F54_07020 [WMS39162.1]
GT4 (8): Q8F54_02085 [WMS40118.1]; Q8F54_02090 [WMS40119.1]; Q8F54_00050 [WMS39776.1]; Q8F54_07165 [WMS39190.1]; Q8F54_07890 (fragment) [WMS39329.1]; Q8F54_09615 [WMS39648.1]; Q8F54_00055 [WMS39777.1]; Q8F54_00220 [WMS39791.1]
GT28 (1): Q8F54_07490 (MurG) [WMS39251.1]
GT51 (2): Q8F54_03395 [WMS40368.1]; Q8F54_05815 [WMS38929.1]
GT111 (1): Q8F54_07035 [WMS39165.1]
GT113 (2): Q8F54_02330 [WMS40162.1]; Q8F54_07885 [WMS39328.1]
GT119 (2): Q8F54_01310 [WMS39976.1]; Q8F54_08020 [WMS39354.1]
GTnc (1): Q8F54_07145 [WMS39186.1]
CE9 (1): Q8F54_02275 (NagA) [WMS40151.1]
CBM50 (2): Q8F54_03355 [WMS40360.1]; Q8F54_09340 [WMS39595.1]
CBM50+CBM50 (1): Q8F54_01770 [WMS40059.1]
CBM50+CBM50+CBM50 (1): Q8F54_01780 [WMS40061.1]

Together, these records describe Leuconostoc mesenteroides F-22.